Glycine biosynthesis in Aeriscardovia aeriphila

Class: Amino-acid biosynthesis. Proteins placed by automatic annotation (unreviewed entries).

Sub-pathway: glycine from L-serine
Step 1 of 1: glycine hydroxymethyltransferase (EC 2.1.2.1). Genes: glyA (AEAE_0282, A0A261F9N6)
  (6R)-5,10-methylene-5,6,7,8-tetrahydrofolate + glycine + H2O = (6S)-5,6,7,8-tetrahydrofolate + L-serine [RHEA:15481]
